Glycerophospholipid metabolism in Lacticaseibacillus manihotivorans DSM 13343 = JCM 12514

Class: Membrane lipid metabolism. Proteins placed by automatic annotation (unreviewed entries).

Member: glycerol-3-phosphate dehydrogenase [NAD(P)(+)] (EC 1.1.1.94); glycerol-3-phosphate dehydrogenase (NAD(+)) (EC 1.1.1.8). Genes: gpsA (FD01_GL000117, A0A0R1R723)
  sn-glycerol 3-phosphate + NAD(+) = dihydroxyacetone phosphate + NADH + H(+) [RHEA:11092]
  sn-glycerol 3-phosphate + NADP(+) = dihydroxyacetone phosphate + NADPH + H(+) [RHEA:11096]
